Glutamine biosynthesis in Rosistilla oblonga CA51

Genome GCF_007751715.1 (Planctomycetota); 6 of 6 orthologous groups present.

- GdhA, Glutamate dehydrogenase (COG0334; EC 1.4.1.2;EC 1.4.1.4): CA51_RS14985 (WP_145121935.1, 445 aa), CA51_RS19885 (WP_145122933.1, 411 aa)
  L-glutamate + NAD(+) + H2O = 2-oxoglutarate + NH4(+) + NADH + H(+); L-glutamate + NADP(+) + H2O = 2-oxoglutarate + NH4(+) + NADPH + H(+)
- GlnA, Glutamine synthetase (COG0174; EC 6.3.1.2): CA51_RS15850 (WP_145122225.1, 474 aa), CA51_RS21065 (WP_145123139.1, 341 aa)
  L-glutamate + NH4(+) + ATP = L-glutamine + ADP + phosphate + H(+)
- GltB1, Glutamate synthase domain 1 (COG0067; EC 1.4.1.13): CA51_RS23945 (WP_145123649.1, 1520 aa)
  2 L-glutamate + NADP(+) = L-glutamine + 2-oxoglutarate + NADPH + H(+)
- GltB2, Glutamate synthase domain 2 (COG0069; EC 1.4.1.13): CA51_RS01515 (WP_145117374.1, 515 aa), CA51_RS05085 (WP_145118392.1, 547 aa), CA51_RS23945 (WP_145123649.1, 1520 aa)
  2 L-glutamate + NADP(+) = L-glutamine + 2-oxoglutarate + NADPH + H(+)
- GltB3, Glutamate synthase domain 3 (COG0070; EC 1.4.1.13): CA51_RS23945 (WP_145123649.1, 1520 aa), CA51_RS26225 (WP_145287424.1, 245 aa)
  2 L-glutamate + NADP(+) = L-glutamine + 2-oxoglutarate + NADPH + H(+)
- GltD, NADPH-dependent glutamate synthase small chain (COG0493; EC 1.4.1.13): CA51_RS23950 (WP_145123650.1, 499 aa)
  2 L-glutamate + NADP(+) = L-glutamine + 2-oxoglutarate + NADPH + H(+)
